A KEGG organism pathway
Organism: Vibrio antiquarius (Prokaryotes > Bacteria > other Gammaproteobacteria > Vibrio)
Projected from a reference pathway through KEGG orthologs, so not all of it need apply to this organism.

Genes
  VEA_002943: endonuclease III [K10773; EC 3.2.2.-, 4.2.99.18]
  VEA_004450: uracil-DNA glycosylase [K03648; EC 3.2.2.27]
  VEA_002446: A/G-specific adenine glycosylase [K03575; EC 3.2.2.31]
  VEA_001817: formamidopyrimidine-DNA glycosylase [K10563; EC 3.2.2.23, 4.2.99.18]
  VEA_000955: 3-methyladenine DNA glycosylase [K13529; EC 3.2.2.21]
  VEA_003808: DNA-3-methyladenine glycosylase [K01246; EC 3.2.2.20]
  VEA_003967: exodeoxyribonuclease III [K01142; EC 3.1.11.2]
  VEA_004452: endonuclease IV [K01151; EC 3.1.21.2]
  VEA_001917: DNA polymerase I [K02335; EC 2.7.7.7]
  VEA_004439: single-stranded-DNA-specific exonuclease RecJ [K07462; EC 3.1.-.-]
  VEA_004153: DNA ligase [K01972; EC 6.5.1.2]

Name of this pathway: Base excision repair - Vibrio antiquarius
KEGG pathway vex03410
Class: Genetic Information Processing > Replication and repair
